Organism: Oryza sativa ssp. indica
Source: MapMan bin assignment (PLAZA 5.0)

ARF-GTPase (9):
OsR498G0307258500.01, OsR498G1120421300.01, OsR498G0100612200.01, OsR498G0102200300.01, OsR498G0713793700.01, OsR498G0713793300.01, OsR498G0511081600.01, OsR498G0202888100.01, OsR498G0204597500.01

ARF-GTPase guanyl-nucleotide exchange (7):
OsR498G0203143200.01, OsR498G0203591500.01, OsR498G0305566600.01, OsR498G0306745100.01, OsR498G0407483400.01, OsR498G0612970500.01, OsR498G0714586800.01

ARF-GTPase activation (14):
OsR498G0102201700.01, OsR498G0102704700.01, OsR498G0203158700.01, OsR498G0204376100.01, OsR498G0204673000.01, OsR498G0305685200.01, OsR498G0305850500.01, OsR498G0307383000.01, OsR498G0510737900.01, OsR498G0612919300.01, OsR498G0714583800.01, OsR498G0816540800.01, OsR498G0917784600.01, OsR498G1019243200.01

MapMan bin: Vesicle trafficking > post-Golgi trafficking > coat protein recruiting
Identifier: 22.3.2
Parent bin: Vesicle trafficking > post-Golgi trafficking
Child terms with annotated genes: Vesicle trafficking > post-Golgi trafficking > coat protein recruiting > ARF-GTPase (9); Vesicle trafficking > post-Golgi trafficking > coat protein recruiting > ARF-GTPase guanyl-nucleotide exchange (7); Vesicle trafficking > post-Golgi trafficking > coat protein recruiting > ARF-GTPase activation (14)
